Organism: Malus domestica
Source: MapMan bin assignment (PLAZA 5.0)

Motility factor (1):
MD13G1047800

Accessory motility factor (2):
MD15G1313400, MD00G1019700

Actin filament-bundling factor (1):
MD06G1110300

Actin stability factor (2):
MD08G1162900, MD15G1349600

Actin stability co-factor (4):
MD02G1085800, MD08G1067600, MD15G1054100, MD15G1213000

Actin filament reorganisation factor (2):
MD15G1029200, MD08G1032500

WEB1-PMI2 actin filament reorganisation complex (4):
MD17G1250200, MD08G1102100, MD09G1256700, MD15G1083600

MapMan bin: Cytoskeleton organisation > plastid movement
Identifier: 20.5
Parent bin: Cytoskeleton organisation
Child terms with annotated genes: Cytoskeleton organisation > plastid movement > motility factor (CHUP) (1); Cytoskeleton organisation > plastid movement > accessory motility factor (KAC) (2); Cytoskeleton organisation > plastid movement > actin filament-bundling factor (THRUMIN) (1); Cytoskeleton organisation > plastid movement > actin stability factor (PMI1) (2); Cytoskeleton organisation > plastid movement > actin stability co-factor (PMIR) (4); Cytoskeleton organisation > plastid movement > actin filament reorganisation factor (JAC1) (2); Cytoskeleton organisation > plastid movement > WEB1-PMI2 actin filament reorganisation complex (4)
